# Carbohydrate metabolism > starch metabolism > degradation > hydrolysis and phosphorolysis > plastidial glucanotransferase (DPE1)

Organism: Punica granatum
Source: MapMan bin assignment (PLAZA 5.0)

Genes assigned to this bin (1):
- PGR004G1464

Identifier: 3.2.3.3.3
Parent bin: Carbohydrate metabolism > starch metabolism > degradation > hydrolysis and phosphorolysis
